MapMan bin: Chromatin organisation > organelle machinery > plastid nucleoid-associated activities > regulatory protein (TCP34)
Species: Tarenaya hassleriana
Database: MapMan bin assignment (PLAZA 5.0)
Identifier: 12.6.2.2
Parent bin: Chromatin organisation > organelle machinery > plastid nucleoid-associated activities

Genes assigned to this bin (1):
- THA.LOC104825662
